AGORA2 Bacillus megaterium WSH 002: genome-scale metabolic model of Bacillus megaterium WSH 002 (version 2.01)
AGORA2 reconstructs the metabolism of human-associated microbes: drafts from KBase/ModelSEED refined with the DEMETER pipeline (Heinken et al. 2023, PMID 36658342).

The model has 1634 reactions, 1329 metabolites and 1303 genes. Metabolites by compartment: cytosol 1143, extracellular space 186.

Subsystems (reactions, genes):
- Transport, extracellular: 219, 246
- Exchange/demand reaction: 204, 115
- Glycerophospholipid metabolism: 182, 36
- Fatty acid synthesis: 144, 31
- Nucleotide interconversion: 62, 36
- Cell wall biosynthesis: 62, 27
- Valine, leucine, and isoleucine metabolism: 41, 41
- Glycolysis/gluconeogenesis: 35, 47
- Arginine and proline metabolism: 32, 50
- Methionine and cysteine metabolism: 30, 39
- Vitamin B12 metabolism: 29, 29
- Citric acid cycle: 25, 27
- Folate metabolism: 25, 24
- Pentose phosphate pathway: 25, 34
- Glycine, serine, alanine, and threonine metabolism: 24, 28
- Pyrimidine synthesis: 22, 18
- Ubiquinone and other terpenoid-quinone biosynthesis: 21, 12
- Reactions with no subsystem: 21, 36
- Peptide metabolism: 18, 7
- Histidine metabolism: 18, 26
- Glyoxylate and dicarboxylate metabolism: 17, 21
- Biotin metabolism: 15, 12
- Pyruvate metabolism: 15, 31
- Thiamine metabolism: 15, 19
- Starch and sucrose metabolism: 15, 11
- Pyrimidine catabolism: 15, 9
- NAD metabolism: 14, 17
- Terpenoid backbone biosynthesis: 14, 9
- Glutamate metabolism: 12, 15
- Butanoate metabolism: 12, 24
- Aminosugar metabolism: 12, 16
- Vitamin B2 metabolism: 12, 15
- Phenylalanine metabolism: 12, 24
- Purine catabolism: 11, 12
- CoA synthesis: 11, 10
- Purine synthesis: 11, 12
- Alanine and aspartate metabolism: 11, 23
- Pentose and glucuronate interconversions: 10, 13
- Tryptophan metabolism: 10, 17
- Heme synthesis: 10, 12
- Lysine metabolism: 9, 13
- Inositol phosphate metabolism: 9, 6
- Fructose and mannose metabolism: 9, 10
- Fatty acid oxidation: 8, 10
- Urea cycle: 7, 13
- Drug metabolism: 7, 9
- Vitamin B6 metabolism: 6, 11
- Propanoate metabolism: 6, 12
- Galactose metabolism: 6, 13
- Plant polysaccharide degradation: 6, 5
- Unassigned: 6, 4
- Tyrosine metabolism: 5, 12
- Sulfur metabolism: 5, 13
- Cholesterol metabolism: 5, 5
- Glutathione metabolism: 4, 12
- Beta-alanine metabolism: 4, 7
- Nucleotide salvage pathway: 4, 4
- Nitrogen metabolism: 4, 3
- Tetrahydrobiopterin metabolism: 3, 6
- ROS detoxification: 3, 12
- Benzoate degradation: 2, 2
- Aminobenzoate degradation: 2, 6
- Oxidative phosphorylation: 2, 6
- Others: 2, 5
- tRNA Charging: 2, 2
- Lipopolysaccharide biosynthesis: 2, 2
- Biosynthesis of siderophore group nonribosomal peptides: 2, 3
- Naphthalene degradation: 2, 3
- Carbon fixation pathways in prokaryotes: 1, 7
- Methane metabolism: 1, 2
- Phosphonate and phosphinate metabolism: 1, 1
- Heparan sulfate degradation: 1, 1
- Miscellaneous: 1, 2
- Selenoamino acid metabolism: 1, 1
- Squalene and cholesterol synthesis: 1, 1
- Lipoate metabolism: 1, 1
- Zeatin biosynthesis: 1, 1